# Phenylalanine, tyrosine and tryptophan biosynthesis - Stieleria maiorica
KEGG pathway smam00400
Organism: Stieleria maiorica (Prokaryotes > Bacteria > Planctomycetota > Stieleria)
Genes are placed on KEGG's reference pathway by orthology. The organism may not use every step.
Class: Metabolism > Amino acid metabolism

Tryptophan biosynthesis, chorismate => tryptophan (module M00023, complete in this genome):
(1) Chorismate => Anthranilate. Chorismate + Ammonia <=> Anthranilate + Pyruvate + H2O (R00985, EC 4.1.3.27). Catalysed by anthranilate synthase component I: trpE (Mal15_02140); anthranilate synthase component II: trpG (Mal15_40140), pabA (Mal15_09420). Alternatively: Chorismate + L-Glutamine <=> Anthranilate + Pyruvate + L-Glutamate (R00986, EC 4.1.3.27). Catalysed by anthranilate synthase component I: trpE; anthranilate synthase component II: trpG, pabA.
(2) Anthranilate <=> N-(5-Phospho-D-ribosyl)anthranilate. N-(5-Phospho-D-ribosyl)anthranilate + Diphosphate <=> Anthranilate + 5-Phospho-alpha-D-ribose 1-diphosphate (R01073, EC 2.4.2.18). Catalysed by anthranilate phosphoribosyltransferase: trpD (Mal15_39780).
(3) N-(5-Phospho-D-ribosyl)anthranilate <=> 1-(2-Carboxyphenylamino)-1-deoxy-D-ribulose 5-phosphate (R03509, EC 5.3.1.24). Catalysed by phosphoribosylanthranilate isomerase: trpF (Mal15_37920).
(4) 1-(2-Carboxyphenylamino)-1-deoxy-D-ribulose 5-phosphate <=> Indoleglycerol phosphate. 1-(2-Carboxyphenylamino)-1-deoxy-D-ribulose 5-phosphate <=> Indoleglycerol phosphate + CO2 + H2O (R03508, EC 4.1.1.48). Catalysed by indole-3-glycerol phosphate synthase: trpC (Mal15_41190).
(5) Indoleglycerol phosphate <=> L-Tryptophan. L-Serine + Indoleglycerol phosphate <=> L-Tryptophan + D-Glyceraldehyde 3-phosphate + H2O (R02722, EC 4.2.1.20). Catalysed by tryptophan synthase alpha chain: trpA (Mal15_22500); tryptophan synthase beta chain: trpB (Mal15_61140).

Shikimate pathway, phosphoenolpyruvate + erythrose-4P => chorismate (module M00022, partly present):
(1) Phosphoenolpyruvate + D-Erythrose 4-phosphate => 2-Dehydro-3-deoxy-D-arabino-heptonate 7-phosphate. Phosphoenolpyruvate + D-Erythrose 4-phosphate + H2O <=> 2-Dehydro-3-deoxy-D-arabino-heptonate 7-phosphate + Orthophosphate (R01826, EC 2.5.1.54). Catalysed by 3-deoxy-7-phosphoheptulonate synthase: aroG (Mal15_43410); 3-deoxy-7-phosphoheptulonate synthase: aroF (Mal15_47520).
(2) 2-Dehydro-3-deoxy-D-arabino-heptonate 7-phosphate => 3-Dehydroquinate. 2-Dehydro-3-deoxy-D-arabino-heptonate 7-phosphate <=> 3-Dehydroquinate + Orthophosphate (R03083, EC 4.2.3.4). Catalysed by 3-dehydroquinate synthase: aroB_2 (Mal15_68090), aroB_1 (Mal15_09500).
(3) 3-Dehydroquinate <=> 3-Dehydroshikimate. Reaction R03084. No gene is listed for this step.
(4) 3-Dehydroshikimate <=> Shikimate. Shikimate + NADP+ <=> 3-Dehydroshikimate + NADPH + H+ (R02413, EC 1.1.1.25). Catalysed by shikimate dehydrogenase: aroE (Mal15_48890).
(5) Shikimate => Shikimate 3-phosphate. ATP + Shikimate <=> ADP + Shikimate 3-phosphate (R02412, EC 2.7.1.71). Catalysed by shikimate kinase: aroL (Mal15_47370).
(6) Shikimate 3-phosphate <=> 5-O-(1-Carboxyvinyl)-3-phosphoshikimate. Phosphoenolpyruvate + Shikimate 3-phosphate <=> Orthophosphate + 5-O-(1-Carboxyvinyl)-3-phosphoshikimate (R03460, EC 2.5.1.19). Catalysed by 3-phosphoshikimate 1-carboxyvinyltransferase: aroA (Mal15_39540).
(7) 5-O-(1-Carboxyvinyl)-3-phosphoshikimate => Chorismate. 5-O-(1-Carboxyvinyl)-3-phosphoshikimate <=> Chorismate + Orthophosphate (R01714, EC 4.2.3.5). Catalysed by chorismate synthase: aroC (Mal15_09360).

Phenylalanine biosynthesis, chorismate => phenylpyruvate => phenylalanine (module M00024, partly present):
(1) Chorismate <=> Prephenate (R01715, EC 5.4.99.5). Catalysed by chorismate mutase: aroH (Mal15_39680); chorismate mutase / prephenate dehydratase: pheA (Mal15_67170).
(2) Prephenate => Phenylpyruvate. Prephenate <=> Phenylpyruvate + H2O + CO2 (R01373, EC 4.2.1.51). Catalysed by chorismate mutase / prephenate dehydratase: pheA.
(3) Phenylpyruvate <=> L-Phenylalanine. L-Phenylalanine + 2-Oxoglutarate <=> Phenylpyruvate + L-Glutamate (R00694, EC 2.6.1.1, 2.6.1.9). Catalysed by aspartate aminotransferase: aspC_1 (Mal15_03970); histidinol-phosphate aminotransferase: hisC (Mal15_06960).

Further reactions:
3-(4-Hydroxyphenyl)pyruvate <=> L-Tyrosine. L-Tyrosine + 2-Oxoglutarate <=> 3-(4-Hydroxyphenyl)pyruvate + L-Glutamate (R00734, EC 2.6.1.1, 2.6.1.9). Catalysed by aspartate aminotransferase: aspC_1; histidinol-phosphate aminotransferase: hisC.
L-Arogenate => L-Phenylalanine. L-Arogenate <=> L-Phenylalanine + H2O + CO2 (R00691, EC 4.2.1.51). Catalysed by chorismate mutase / prephenate dehydratase: pheA.
Indoleglycerol phosphate <=> Indole. Indoleglycerol phosphate <=> Indole + D-Glyceraldehyde 3-phosphate (R02340, EC 4.2.1.20). Catalysed by tryptophan synthase alpha chain: trpA; tryptophan synthase beta chain: trpB.
Indole => L-Tryptophan. L-Serine + Indole <=> L-Tryptophan + H2O (R00674, EC 4.2.1.20). Catalysed by tryptophan synthase alpha chain: trpA; tryptophan synthase beta chain: trpB.

Modules complete in this genome:
Tryptophan biosynthesis, chorismate => tryptophan (M00023)
